Two-component system - Lysinibacillus irui
KEGG pathway liu02020
Organism: Lysinibacillus irui (Prokaryotes > Bacteria > Bacilli > Lysinibacillus)
The steps and any description are KEGG's general ones. This genome's genes are matched to them by orthology.
Only part of this genome's gene assignments is listed here.
Class: Environmental Information Processing > Signal transduction

Interactions and regulation (reference wiring, genes placed by orthology):
- Orthophosphate is linked to OU989_16375 [phoR] (relation type not given).
- comX activates OU989_06270 [comP] group (OU989_06270 [comP], OU989_10215 [comP], OU989_14085 [comP], OU989_20330 [comP]).
- OU989_02875 [degS] activates OU989_02880 [degU] by phosphorylation.
- Potassium cation activates OU989_00785 [kdpD].
- Oxygen is linked to OU989_05930 [resE] (relation type not given).
- walK activates yycF by phosphorylation.
- Bacitracin is linked to OU989_21670 [bceS] (relation type not given).
- The complex of OU989_04825 [cheA]/OU989_22080 [cheA] + OU989_10435 [mcp]/OU989_20475 [mcp] activates OU989_04820 [cheB] by phosphorylation.
- OU989_04820 [cheB] inhibits OU989_10435 [mcp]/OU989_20475 [mcp] by demethylation.
- OU989_06800 [cheR]/OU989_22075 [cheR] activates OU989_10435 [mcp]/OU989_20475 [mcp] by methylation.
- vanR induces expression of OU989_08215 [vanX] and OU989_20150 [vanY].
- OU989_03520 [kinE] activates spo0A by phosphorylation.
- Magnesium cation/Citrate is linked to OU989_21295 [citS] (relation type not given).
- Succinate/Fumarate is linked to OU989_03765 [dctS]/OU989_14810 [dctS] (relation type not given).
- OU989_15955 [agrC] activates OU989_15950 [agrA] by phosphorylation.
- L-Glutamine is linked to OU989_00200 [glnK] (relation type not given).

Genes:
- OU989_07615: NAD-dependent malic enzyme [K00027; EC 1.1.1.38]
- OU989_19440: cytochrome ubiquinol oxidase subunit I [K00425; EC 7.1.1.7]
- OU989_19435: cytochrome d ubiquinol oxidase subunit II [K00426; EC 7.1.1.7]
- OU989_06800: protein-glutamate O-methyltransferase CheR [K00575; EC 2.1.1.80]
- OU989_22075: protein-glutamate O-methyltransferase CheR [K00575; EC 2.1.1.80]
- OU989_02415: acetyl-CoA C-acetyltransferase [K00626; EC 2.3.1.9]
- OU989_05795: acetyl-CoA C-acetyltransferase [K00626; EC 2.3.1.9]
- OU989_18140: thiolase domain-containing protein [K00626; EC 2.3.1.9]
- OU989_18215: alkaline phosphatase [K01077; EC 3.1.3.1]
- OU989_14055: glutaminase [K01425; EC 3.5.1.2]
- wecB (OU989_02595): UDP-N-acetylglucosamine 2-epimerase (non-hydrolyzing) [K01791; EC 5.1.3.14]
- glnA (OU989_05355): type I glutamate--ammonia ligase [K01915; EC 6.3.1.2]
- glnA (OU989_05955): type I glutamate--ammonia ligase [K01915; EC 6.3.1.2]
- OU989_14630: PstS family phosphate ABC transporter substrate-binding protein [K02040]
- comX (OU989_14090): competence protein ComX [K02253]
- comX (OU989_20335): competence protein ComX [K02253]
- OU989_04000: heme A synthase [K02259; EC 1.17.99.9]
- OU989_23120: ATPase, T2SS/T4P/T4SS family [K02283; EC 7.4.2.8]
- dnaA (OU989_00005): chromosomal replication initiator protein [K02313]
- flgM (OU989_02910): negative regulator of flagellin synthesis FlgM [K02398]
- motA (OU989_19180): flagellar motor stator protein MotA [K02556]
- rpoN (OU989_12900): RNA polymerase sigma-54 factor [K03092]
- dltA (OU989_18225): D-alanine--poly(phosphoribitol) ligase subunit DltA [K03367; EC 6.1.1.13]
- OU989_10435: methyl-accepting chemotaxis protein [K03406]
- OU989_20475: methyl-accepting chemotaxis protein [K03406]
- OU989_04825: chemotaxis protein CheA [K03407; EC 2.7.13.3]
- OU989_22080: ATP-binding protein [K03407; EC 2.7.13.3]
- OU989_04820: chemotaxis response regulator protein-glutamate methylesterase [K03412; EC 3.1.1.61, 3.5.1.44]
- csrA (OU989_02940): carbon storage regulator [K03563]
- dltD (OU989_18240): D-alanine transfer protein [K03740]
- OU989_10835: serine protease [K04771; EC 3.4.21.107]
- OU989_20150: M15 family metallopeptidase [K07260; EC 3.4.17.14]
- OU989_16375: ATP-binding protein [K07636; EC 2.7.13.3]
- OU989_00785: histidine kinase [K07646; EC 2.7.13.3]
- OU989_05930: ATP-binding protein [K07651; EC 2.7.13.3]
- walK (OU989_22310): cell wall metabolism sensor histidine kinase WalK [K07652; EC 2.7.13.3]
- yycF (OU989_22315): two-component system, OmpR family, response regulator VicR [K07668]
- OU989_06270: ATP-binding protein [K07680; EC 2.7.13.3]
- OU989_10215: sensor histidine kinase [K07680; EC 2.7.13.3]
- OU989_14085: histidine kinase [K07680; EC 2.7.13.3]
- OU989_20330: histidine kinase [K07680; EC 2.7.13.3]
- OU989_05755: sensor histidine kinase [K07681; EC 2.7.13.3]
- OU989_02880: response regulator transcription factor [K07692]
- spo0A (OU989_13825): two-component system, response regulator, stage 0 sporulation protein A [K07699]
- OU989_17565: sensor histidine kinase [K07704; EC 2.7.13.3]
- OU989_15955: GHKL domain-containing protein [K07706; EC 2.7.13.3]
- OU989_15950: LytTR family DNA-binding domain-containing protein [K07707]
- OU989_00200: ATP-binding protein [K07717; EC 2.7.13.3]
- OU989_02875: sensor histidine kinase [K07777; EC 2.7.13.3]
- OU989_08400: sensor histidine kinase [K07778; EC 2.7.13.3]
- OU989_19675: sensor histidine kinase [K07778; EC 2.7.13.3]
- OU989_03875: tripartite tricarboxylate transporter permease [K07793]
- OU989_18040: tripartite tricarboxylate transporter permease [K07793]
- OU989_03880: tripartite tricarboxylate transporter TctB family protein [K07794]
- OU989_03885: tripartite tricarboxylate transporter substrate binding protein [K07795]
- OU989_16775: OFA family MFS transporter [K08177]
- OU989_08215: M15 family metallopeptidase [K08641; EC 3.4.13.22]
- OU989_18865: ABC transporter permease [K09813]
- OU989_18860: ABC transporter ATP-binding protein [K09814; EC 7.6.2.-]
- OU989_19680: fatty acid desaturase [K10255; EC 1.14.19.23, 1.14.19.45]
- OU989_03760: dicarboxylate/amino acid:cation symporter [K11103]
- OU989_14820: dicarboxylate/amino acid:cation symporter [K11103]
- liaF (OU989_05760): lia operon protein LiaF [K11622]
- OU989_21670: sensor histidine kinase [K11629; EC 2.7.13.3]
- OU989_00895: ABC transporter ATP-binding protein [K11631]
- OU989_21665: ABC transporter ATP-binding protein [K11631]
- OU989_00900: ABC transporter permease [K11632]
- OU989_21660: ABC transporter permease [K11632]
- OU989_01640: HAMP domain-containing sensor histidine kinase [K11633; EC 2.7.13.3]
- OU989_18485: sensor histidine kinase [K11633; EC 2.7.13.3]
- OU989_01635: ABC transporter ATP-binding protein [K11635]
- OU989_18475: ABC transporter ATP-binding protein [K11635]
- OU989_01630: ABC transporter permease [K11636]
- OU989_18470: ABC transporter permease [K11636]
- OU989_21295: sensor histidine kinase [K11637; EC 2.7.13.3]
- OU989_03765: sensor histidine kinase [K11691; EC 2.7.13.3]
- OU989_14810: sensor histidine kinase [K11691; EC 2.7.13.3]
- OU989_03520: ATP-binding protein [K13533; EC 2.7.13.3]
- dltC (OU989_18235): D-alanine--poly(phosphoribitol) ligase subunit 2 [K14188; EC 6.1.1.13]
- vanR (OU989_06370): two-component system, OmpR family, response regulator VanR [K18349]
- OU989_01205: HAMP domain-containing sensor histidine kinase [K18940; EC 2.7.13.3]
- OU989_10750: HAMP domain-containing histidine kinase [K18940; EC 2.7.13.3]
- OU989_05220: HAMP domain-containing sensor histidine kinase [K20487; EC 2.7.13.3]
- OU989_05200: lantibiotic protection ABC transporter ATP-binding protein [K20490]
- OU989_05205: lantibiotic immunity ABC transporter MutE/EpiE family permease subunit [K20491]
- OU989_05210: lantibiotic immunity ABC transporter MutG family permease subunit [K20492]
- OU989_20490: low molecular weight phosphotyrosine protein phosphatase [K25307; EC 3.1.3.48]
